A KEGG organism pathway
Organism: Trichothermofontia sichuanensis (Prokaryotes > Bacteria > Cyanobacteriota > Trichothermofontia)
Derived from the reference map by orthology, which does not show that the pathway is active here.

[Genes]
* OOK60_03420: undecaprenyl/decaprenyl-phosphate alpha-N-acetylglucosaminyl 1-phosphate transferase [K02851; EC 2.7.8.33, 2.7.8.35]

Name of this pathway: O-Antigen repeat unit biosynthesis - Trichothermofontia sichuanensis
KEGG pathway tsz00542
Class: Metabolism > Glycan biosynthesis and metabolism
